MapMan bin: RNA biosynthesis > RNA polymerase II-dependent transcription > transcription initiation > TFIIh basal transcription factor complex > CAK kinase module
Species: Triticum turgidum
Database: MapMan bin assignment (PLAZA 5.0)
Identifier: 15.3.3.5.2
Parent bin: RNA biosynthesis > RNA polymerase II-dependent transcription > transcription initiation > TFIIh basal transcription factor complex
Child terms with annotated genes: RNA biosynthesis > RNA polymerase II-dependent transcription > transcription initiation > TFIIh basal transcription factor complex > CAK kinase module > cyclin component (2); RNA biosynthesis > RNA polymerase II-dependent transcription > transcription initiation > TFIIh basal transcription factor complex > CAK kinase module > cyclin-dependent kinase component (2); RNA biosynthesis > RNA polymerase II-dependent transcription > transcription initiation > TFIIh basal transcription factor complex > CAK kinase module > scaffolding component TFB3 (1)

RNA biosynthesis > RNA polymerase II-dependent transcription > transcription initiation > TFIIh basal transcription factor complex > CAK kinase module > cyclin component (2):
TRITD4Av1G182910 TRITD4Bv1G022740

RNA biosynthesis > RNA polymerase II-dependent transcription > transcription initiation > TFIIh basal transcription factor complex > CAK kinase module > cyclin-dependent kinase component (2):
TRITD1Av1G157740, TRITD1Bv1G144070

RNA biosynthesis > RNA polymerase II-dependent transcription > transcription initiation > TFIIh basal transcription factor complex > CAK kinase module > scaffolding component TFB3 (1):
TRITD7Bv1G012790
